Leucopelargonidin and leucocyanidin biosynthesis

Organism: Vitis vinifera
Source: Plant Reactome R-VVN-1119415

Inferred computationally, by protein orthology, from the curated rice pathway; names of forms and residue numbers follow that pathway's proteins.

Parent pathway: Secondary metabolism

Steps (the source gives no order):

1. dihydrokaempferol + NADPH + H+ + O2 -> dihydroquercetin + NADP+ + H2O
Inputs: dihydrokaempferol + NADPH + H+ + O2
Outputs: dihydroquercetin + NADP+ + H2O
Location: cytosol
Catalysed by: Vitvi17g00700, flavonoid 3'-monooxygenase activity (EC 1.14.14.82)
Where:
  dihydroquercetin = (+)-taxifolin

2. eriodictyol+O2+alpha-ketoglutarate->dihydroquercetin+CO2+succinate
Inputs: eriodictyol + O2 + 2OG
Outputs: dihydroquercetin + CO2 + SUCCA
Location: cytosol
Catalysed by: Homologues of Flavanone-3-hydroxylase, putative (LOC_Os04g56700.1), flavanone 3-dioxygenase activity (EC 1.14.11.9)
Where:
  2OG = 2-oxoglutarate(2-)
  SUCCA = succinate(2-)
  Homologues of Flavanone-3-hydroxylase, putative (LOC_Os04g56700.1) = any of Vitvi04g01454, Vitvi18g01119

Members (3): Vitvi04g01454, Vitvi17g00700, Vitvi18g01119